Transport, Inner Membrane in Microvirga vignae BR3299 (part 2 of 2)
Subsystem of EMBL GEMs Microvirga vignae BR3299, a genome-scale metabolic model of Microvirga vignae BR3299. It holds 164 reactions and 146 genes.
The model file names no subsystems; reactions are grouped by the subsystem or pathway that their identifiers have in BiGG, VMH, KEGG or MetaCyc, so a group may be only a fragment of its pathway.

- H+ [periplasm] + Nitrate [periplasm] => H+ [cytosol] + Nitrate [cytosol]. Nitrate transport in via proton symport (periplasm), encoded by WP_047188308.1.
- 2 H+ [periplasm] + Oxaloacetate [periplasm] => 2 H+ [cytosol] + Oxaloacetate [cytosol]. Oxaloacetate transport via proton symport 2 H  periplasm, encoded by WP_047189980.1.
- ATP [cytosol] + H2O [cytosol] + Ornithine [periplasm] => ADP [cytosol] + H+ [cytosol] + Ornithine [cytosol] + Phosphate [cytosol]. Ornithine transport via ABC system (periplasm) (EC 3.6.3.21), encoded by WP_047188091.1 and WP_047188827.1 and WP_047188829.1 and WP_047188830.1.
- 2 H+ [periplasm] + Orotate [periplasm] => 2 H+ [cytosol] + Orotate [cytosol]. Orotate transport via proton symport (2 H) (periplasm), encoded by WP_047189980.1.
- Formate [cytosol] + Oxalate [periplasm] <=> Oxalate [cytosol] + Formate [periplasm]. Oxalate:Formate antiporter (periplasm), no gene assigned.
- ATP [cytosol] + H2O [cytosol] + 1,2-didodecanoyl-sn-glycerol 3-phosphate [cytosol] => ADP [cytosol] + H+ [cytosol] + Phosphate [cytosol] + 1,2-didodecanoyl-sn-glycerol 3-phosphate [periplasm]. Phosphatidate transport via ABC system (n-C12:0, periplasm), encoded by WP_047190192.1.
- ATP [cytosol] + H2O [cytosol] + 1,2-ditetradecanoyl-sn-glycerol 3-phosphate [cytosol] => ADP [cytosol] + H+ [cytosol] + Phosphate [cytosol] + 1,2-ditetradecanoyl-sn-glycerol 3-phosphate [periplasm]. Phosphatidate transport via ABC system (n-C14:0, periplasm), encoded by WP_047190192.1.
- ATP [cytosol] + H2O [cytosol] + 1,2-ditetradec-7-enoyl-sn-glycerol 3-phosphate [cytosol] => ADP [cytosol] + H+ [cytosol] + Phosphate [cytosol] + 1,2-ditetradec-7-enoyl-sn-glycerol 3-phosphate [periplasm]. Phosphatidate transport via ABC system (n-C14:1, periplasm), encoded by WP_047190192.1.
- ATP [cytosol] + H2O [cytosol] + 1,2-dihexadecanoyl-sn-glycerol 3-phosphate [cytosol] => ADP [cytosol] + H+ [cytosol] + Phosphate [cytosol] + 1,2-dihexadecanoyl-sn-glycerol 3-phosphate [periplasm]. Phosphatidate transport via ABC system (n-C16:0, periplasm), encoded by WP_047190192.1.
- ATP [cytosol] + H2O [cytosol] + 1,2-dihexadec-9-enoyl-sn-glycerol 3-phosphate [cytosol] => ADP [cytosol] + H+ [cytosol] + Phosphate [cytosol] + 1,2-dihexadec-9-enoyl-sn-glycerol 3-phosphate [periplasm]. Phosphatidate transport via ABC system (n-C16:1, periplasm), encoded by WP_047190192.1.
- ATP [cytosol] + H2O [cytosol] + 1,2-dioctadecanoyl-sn-glycerol 3-phosphate [cytosol] => ADP [cytosol] + H+ [cytosol] + Phosphate [cytosol] + 1,2-dioctadecanoyl-sn-glycerol 3-phosphate [periplasm]. Phosphatidate transport via ABC system (n-C18:0, periplasm), encoded by WP_047190192.1.
- ATP [cytosol] + H2O [cytosol] + 1,2-dioctadec-11-enoyl-sn-glycerol 3-phosphate [cytosol] => ADP [cytosol] + H+ [cytosol] + Phosphate [cytosol] + 1,2-dioctadec-11-enoyl-sn-glycerol 3-phosphate [periplasm]. Phosphatidate transport via ABC system (n-C18:1, periplasm), encoded by WP_047190192.1.
- ATP [cytosol] + H2O [cytosol] + Phosphatidylethanolamine (didodecanoyl, n-C12:0) [cytosol] => ADP [cytosol] + H+ [cytosol] + Phosphate [cytosol] + Phosphatidylethanolamine (didodecanoyl, n-C12:0) [periplasm]. Phosphatidylethanolamine transport via ABC system (n-C12:0, periplasm), encoded by WP_047190192.1.
- ATP [cytosol] + H2O [cytosol] + Phosphatidylethanolamine (ditetradecanoyl, n-C14:0) [cytosol] => ADP [cytosol] + H+ [cytosol] + Phosphate [cytosol] + Phosphatidylethanolamine (ditetradecanoyl, n-C14:0) [periplasm]. Phosphatidylethanolamine transport via ABC system (n-C14:0, periplasm), encoded by WP_047190192.1.
- ATP [cytosol] + H2O [cytosol] + Phosphatidylethanolamine (ditetradec-7-enoyl, n-C14:1) [cytosol] => ADP [cytosol] + H+ [cytosol] + Phosphate [cytosol] + Phosphatidylethanolamine (ditetradec-7-enoyl, n-C14:1) [periplasm]. Phosphatidylethanolamine transport via ABC system (n-C14:1, periplasm), encoded by WP_047190192.1.
- ATP [cytosol] + H2O [cytosol] + Phosphatidylethanolamine (dihexadecanoyl, n-C16:0) [cytosol] => ADP [cytosol] + H+ [cytosol] + Phosphate [cytosol] + Phosphatidylethanolamine (dihexadecanoyl, n-C16:0) [periplasm]. Phosphatidylethanolamine transport via ABC system (n-C16:0, periplasm), encoded by WP_047190192.1.
- ATP [cytosol] + H2O [cytosol] + Phosphatidylethanolamine (dihexadec-9enoyl, n-C16:1) [cytosol] => ADP [cytosol] + H+ [cytosol] + Phosphate [cytosol] + Phosphatidylethanolamine (dihexadec-9enoyl, n-C16:1) [periplasm]. Phosphatidylethanolamine transport via ABC system (n-C16:1, periplasm), encoded by WP_047190192.1.
- ATP [cytosol] + H2O [cytosol] + Phosphatidylethanolamine (dioctadecanoyl, n-C18:0) [cytosol] => ADP [cytosol] + H+ [cytosol] + Phosphate [cytosol] + Phosphatidylethanolamine (dioctadecanoyl, n-C18:0) [periplasm]. Phosphatidylethanolamine transport via ABC system (n-C18:0, periplasm), encoded by WP_047190192.1.
- ATP [cytosol] + H2O [cytosol] + Phosphatidylethanolamine (dioctadec-11-enoyl, n-C18:1) [cytosol] => ADP [cytosol] + H+ [cytosol] + Phosphate [cytosol] + Phosphatidylethanolamine (dioctadec-11-enoyl, n-C18:1) [periplasm]. Phosphatidylethanolamine transport via ABC system (n-C18:1, periplasm), encoded by WP_047190192.1.
- ATP [cytosol] + H2O [cytosol] + Phosphatidylglycerol (didodecanoyl, n-C12:0) [cytosol] => ADP [cytosol] + H+ [cytosol] + Phosphate [cytosol] + Phosphatidylglycerol (didodecanoyl, n-C12:0) [periplasm]. Phosphatidylglycerol transport via ABC system (n-C12:0, periplasm), encoded by WP_047190192.1.
- ATP [cytosol] + H2O [cytosol] + Phosphatidylglycerol (ditetradecanoyl, n-C14:0) [cytosol] => ADP [cytosol] + H+ [cytosol] + Phosphate [cytosol] + Phosphatidylglycerol (ditetradecanoyl, n-C14:0) [periplasm]. Phosphatidylglycerol transport via ABC system (n-C14:0, periplasm), encoded by WP_047190192.1.
- ATP [cytosol] + H2O [cytosol] + Phosphatidylglycerol (ditetradec-7-enoyl, n-C14:1) [cytosol] => ADP [cytosol] + H+ [cytosol] + Phosphate [cytosol] + Phosphatidylglycerol (ditetradec-7-enoyl, n-C14:1) [periplasm]. Phosphatidylglycerol transport via ABC system (n-C14:1, periplasm), encoded by WP_047190192.1.
- ATP [cytosol] + H2O [cytosol] + Phosphatidylglycerol (dihexadecanoyl, n-C16:0) [cytosol] => ADP [cytosol] + H+ [cytosol] + Phosphate [cytosol] + Phosphatidylglycerol (dihexadecanoyl, n-C16:0) [periplasm]. Phosphatidylglycerol transport via ABC system (n-C16:0, periplasm), encoded by WP_047190192.1.
- ATP [cytosol] + H2O [cytosol] + Phosphatidylglycerol (dihexadec-9-enoyl, n-C16:1) [cytosol] => ADP [cytosol] + H+ [cytosol] + Phosphate [cytosol] + Phosphatidylglycerol (dihexadec-9-enoyl, n-C16:1) [periplasm]. Phosphatidylglycerol transport via ABC system (n-C16:1, periplasm), encoded by WP_047190192.1.
- ATP [cytosol] + H2O [cytosol] + Phosphatidylglycerol (dioctadecanoyl, n-C18:0) [cytosol] => ADP [cytosol] + H+ [cytosol] + Phosphate [cytosol] + Phosphatidylglycerol (dioctadecanoyl, n-C18:0) [periplasm]. Phosphatidylglycerol transport via ABC system (n-C18:0, periplasm), encoded by WP_047190192.1.
- ATP [cytosol] + H2O [cytosol] + Phosphatidylglycerol (dioctadec-11-enoyl, n-C18:1) [cytosol] => ADP [cytosol] + H+ [cytosol] + Phosphate [cytosol] + Phosphatidylglycerol (dioctadec-11-enoyl, n-C18:1) [periplasm]. Phosphatidylglycerol transport via ABC system (n-C18:1, periplasm), encoded by WP_047190192.1.
- ATP [cytosol] + H2O [cytosol] + Phosphatidylglycerophosphate (didodecanoyl, n-C12:0) [cytosol] => ADP [cytosol] + H+ [cytosol] + Phosphate [cytosol] + Phosphatidylglycerophosphate (didodecanoyl, n-C12:0) [periplasm]. Phosphatidylglycerophosphate transport via ABC system (n-C12:0, periplasm), encoded by WP_047190192.1.
- ATP [cytosol] + H2O [cytosol] + Phosphatidylglycerophosphate (ditetradecanoyl, n-C14:0) [cytosol] => ADP [cytosol] + H+ [cytosol] + Phosphate [cytosol] + Phosphatidylglycerophosphate (ditetradecanoyl, n-C14:0) [periplasm]. Phosphatidylglycerophosphate transport via ABC system (n-C14:0, periplasm), encoded by WP_047190192.1.
- ATP [cytosol] + H2O [cytosol] + Phosphatidylglycerophosphate (ditetradec-7-enoyl, n-C14:1) [cytosol] => ADP [cytosol] + H+ [cytosol] + Phosphate [cytosol] + Phosphatidylglycerophosphate (ditetradec-7-enoyl, n-C14:1) [periplasm]. Phosphatidylglycerophosphate transport via ABC system (n-C14:1, periplasm), encoded by WP_047190192.1.
- ATP [cytosol] + H2O [cytosol] + Phosphatidylglycerophosphate (dihexadecanoyl, n-C16:0) [cytosol] => ADP [cytosol] + H+ [cytosol] + Phosphate [cytosol] + Phosphatidylglycerophosphate (dihexadecanoyl, n-C16:0) [periplasm]. Phosphatidylglycerophosphate transport via ABC system (n-C16:0, periplasm), encoded by WP_047190192.1.
- ATP [cytosol] + H2O [cytosol] + Phosphatidylglycerophosphate (dihexadec-9-enoyl, n-C16:1) [cytosol] => ADP [cytosol] + H+ [cytosol] + Phosphate [cytosol] + Phosphatidylglycerophosphate (dihexadec-9-enoyl, n-C16:1) [periplasm]. Phosphatidylglycerophosphate transport via ABC system (n-C16:1, periplasm), encoded by WP_047190192.1.
- ATP [cytosol] + H2O [cytosol] + Phosphatidylglycerophosphate (dioctadecanoyl, n-C18:0) [cytosol] => ADP [cytosol] + H+ [cytosol] + Phosphate [cytosol] + Phosphatidylglycerophosphate (dioctadecanoyl, n-C18:0) [periplasm]. Phosphatidylglycerophosphate transport via ABC system (n-C18:0, periplasm), encoded by WP_047190192.1.
- ATP [cytosol] + H2O [cytosol] + Phosphatidylglycerophosphate (dioctadec-11-enoyl, n-C18:1) [cytosol] => ADP [cytosol] + H+ [cytosol] + Phosphate [cytosol] + Phosphatidylglycerophosphate (dioctadec-11-enoyl, n-C18:1) [periplasm]. Phosphatidylglycerophosphate transport via ABC system (n-C18:1, periplasm), encoded by WP_047190192.1.
- H+ [periplasm] + L-Phenylalanine [periplasm] <=> H+ [cytosol] + L-Phenylalanine [cytosol]. L-phenylalanine reversible transport via proton symport (periplasm), encoded by WP_047190907.1.
- 3 Sodium [periplasm] + Phosphate [periplasm] => 3 Sodium [cytosol] + Phosphate [cytosol]. Phosphate transport in via three Na+ symporter (periplasm), encoded by WP_047189824.1.
- H2O [cytosol] + Diphosphate [cytosol] => 2 Phosphate [cytosol] + H+ [periplasm]. Inorganic diphosphatase (one proton translocation) (periplasm) (EC 3.6.1.1), encoded by WP_047187163.1.
- Sodium [periplasm] + Propionate (n-C3:0) [periplasm] => Sodium [cytosol] + Propionate (n-C3:0) [cytosol]. Na+/Propionate symporter (periplasm), no gene assigned.
- H+ [periplasm] + Phenylpropanoate [periplasm] <=> H+ [cytosol] + Phenylpropanoate [cytosol]. 3-phenylpropionate transport via proton symport, reversible (periplasm), encoded by WP_047191970.1.
- ATP [cytosol] + H2O [cytosol] + L-Proline [periplasm] => ADP [cytosol] + H+ [cytosol] + Phosphate [cytosol] + L-Proline [cytosol]. L-proline transport via ABC system (periplasm), encoded by WP_047188453.1 and WP_047188454.1 and WP_047188455.1 and WP_047188456.1.
- H+ [periplasm] + L-Proline [periplasm] <=> H+ [cytosol] + L-Proline [cytosol]. L-proline reversible transport via proton symport (periplasm), encoded by WP_047188412.1.
- ATP [cytosol] + H2O [cytosol] + L-Prolinylglycine [periplasm] => ADP [cytosol] + H+ [cytosol] + Phosphate [cytosol] + L-Prolinylglycine [cytosol]. L-Prolinylglycine (Pro-Gly) transport via ABC system (periplasm), encoded by WP_047187013.1 and WP_047187014.1 and WP_047187015.1 and WP_047187016.1 and WP_047187017.1.
- Sodium [periplasm] + L-Proline [periplasm] => Sodium [cytosol] + L-Proline [cytosol]. Na+/Proline-L symporter (periplasm), encoded by WP_084731460.1.
- ATP [cytosol] + H2O [cytosol] + Putrescine [periplasm] => ADP [cytosol] + H+ [cytosol] + Phosphate [cytosol] + Putrescine [cytosol]. Putrescine transport via ABC system (periplasm) (EC 3.6.3.31), encoded by WP_047191862.1 or (WP_047188040.1 and WP_047192094.1 and WP_047192095.1 and WP_047192096.1) or (WP_047190976.1 and WP_047190977.1 and WP_052955002.1 and WP_052955003.1) or (WP_047191174.1 and WP_047191175.1 and WP_084731498.1 and WP_084731500.1) or (WP_047192094.1 and WP_047192095.1 and WP_047192096.1 and WP_047192765.1).
- ATP [cytosol] + H2O [cytosol] + D-Ribose [periplasm] => ADP [cytosol] + H+ [cytosol] + Phosphate [cytosol] + D-Ribose [cytosol]. D-ribose transport via ABC system (periplasm) (EC 3.6.3.17), encoded by WP_047187691.1 or (WP_047189792.1 and WP_047189927.1 and WP_084731258.1) or (WP_047189792.1 and WP_047189926.1 and WP_047189927.1 and WP_084731258.1) or (WP_047189926.1 and WP_047189927.1 and WP_047192363.1 and WP_084731258.1).
- ATP [cytosol] + H2O [cytosol] + Salmochelin-S4 [cytosol] => ADP [cytosol] + H+ [cytosol] + Phosphate [cytosol] + Salmochelin-S4 [periplasm]. Salmochelin S4 transport via ABC system periplasm, encoded by WP_047187863.1.
- H+ [periplasm] + Shikimate [periplasm] => H+ [cytosol] + Shikimate [cytosol]. Shikimate transport in via proton symport (periplasm), encoded by WP_047188412.1.
- ATP [cytosol] + H2O [cytosol] + Sulfite [periplasm] => ADP [cytosol] + H+ [cytosol] + Phosphate [cytosol] + Sulfite [cytosol]. Sulfite transport via ABC system (periplasm), encoded by WP_047192182.1 and WP_047192183.1 and WP_047192192.1 and WP_084731722.1.
- ATP [cytosol] + H2O [cytosol] + Sulfoacetate [periplasm] => ADP [cytosol] + H+ [cytosol] + Phosphate [cytosol] + Sulfoacetate [cytosol]. Sulfoacetate transport via ABC system (periplasm), encoded by (WP_047188524.1 and WP_047190511.1 and WP_084730803.1) or (WP_047191018.1 and WP_047191019.1 and WP_047191020.1).
- D-tartrate [periplasm] <=> D-tartrate [cytosol]. D Tartrate facilitated transport periplasm, no gene assigned.
- ATP [cytosol] + H2O [cytosol] + Taurine [periplasm] => ADP [cytosol] + H+ [cytosol] + Phosphate [cytosol] + Taurine [cytosol]. Taurine transport via ABC system (periplasm) (EC 3.6.3.36), encoded by (WP_047187310.1 and WP_047190511.1 and WP_084730803.1) or (WP_047191018.1 and WP_047191019.1 and WP_047191020.1) or (WP_047192660.1 and WP_047192926.1 and WP_084731022.1).
- ATP [cytosol] + H2O [cytosol] + L-Threonine [periplasm] => ADP [cytosol] + H+ [cytosol] + Phosphate [cytosol] + L-Threonine [cytosol]. L-threonine transport via ABC system (periplasm), encoded by (WP_047188808.1 and WP_047189083.1 and WP_047191229.1 and WP_047191230.1 and WP_047191231.1) or (WP_047189083.1 and WP_047191229.1 and WP_047191230.1 and WP_047191231.1 and WP_047191232.1) or (WP_047189083.1 and WP_047191229.1 and WP_047191230.1 and WP_047191231.1 and WP_047192488.1).
- H+ [periplasm] + L-Tyrosine [periplasm] <=> H+ [cytosol] + L-Tyrosine [cytosol]. L-tyrosine reversible transport via proton symport (periplasm), encoded by WP_047190907.1.
- H+ [periplasm] + 4-Hydroxybenzoate [periplasm] <=> 4-Hydroxybenzoate [cytosol] + H+ [cytosol]. UHBZ1t LPAREN pp RPAREN, no gene assigned.
- H+ [periplasm] + Uracil [periplasm] => H+ [cytosol] + Uracil [cytosol]. Uracil transport in via proton symport (periplasm), encoded by WP_047192298.1.
- Urea [periplasm] <=> Urea [cytosol]. Urea transport via facilitate diffusion (periplasm), no gene assigned.
- ATP [cytosol] + H2O [cytosol] + L-Valine [periplasm] => ADP [cytosol] + H+ [cytosol] + Phosphate [cytosol] + L-Valine [cytosol]. L-valine transport via ABC system (periplasm), encoded by (WP_047188453.1 and WP_047188454.1 and WP_047188455.1 and WP_047188456.1) or (WP_047188808.1 and WP_047189083.1 and WP_047191229.1 and WP_047191230.1 and WP_047191231.1) or (WP_047189083.1 and WP_047191229.1 and WP_047191230.1 and WP_047191231.1 and WP_047191232.1) or (WP_047189083.1 and WP_047191229.1 and WP_047191230.1 and WP_047191231.1 and WP_047192488.1) or (WP_047189883.1 and WP_047189884.1 and WP_047189885.1 and WP_047189887.1 and WP_084731270.1) or (WP_047189885.1 and WP_047191229.1 and WP_047191231.1 and WP_047191232.1 and WP_084731512.1).
- H+ [periplasm] + Vanillin [periplasm] <=> H+ [cytosol] + Vanillin [cytosol]. Vanillinproton symport transport, no gene assigned.
- ATP [cytosol] + H2O [cytosol] + D-Xylose [periplasm] => ADP [cytosol] + H+ [cytosol] + Phosphate [cytosol] + D-Xylose [cytosol]. D-xylose transport via ABC system (periplasm), encoded by WP_047188148.1 and WP_047189787.1 and WP_047189788.1.
- Zinc [cytosol] + H+ [periplasm] + Potassium [periplasm] => H+ [cytosol] + Potassium [cytosol] + Zinc [periplasm]. Zinc transport out via antiport (periplasm), encoded by (WP_047190146.1 and WP_047191849.1 and WP_047192259.1 and WP_084730909.1) or (WP_047191849.1 and WP_047192259.1 and WP_084730845.1 and WP_084730909.1).
- L-Arabinose [periplasm] + H+ [periplasm] <=> L-Arabinose [cytosol] + H+ [cytosol]. L-arabinose transport via proton symport (periplasm), no gene assigned.
- L-Arabinose [cytosol] + H+ [periplasm] => H+ [cytosol] + L-Arabinose [periplasm]. L-arabinose transport via proton antiport (periplasm), encoded by WP_047187833.1.
- ATP [cytosol] + H2O [cytosol] + L-Arginine [periplasm] => ADP [cytosol] + L-Arginine [cytosol] + H+ [cytosol] + Phosphate [cytosol]. L-arginine transport via ABC system (periplasm) (EC 3.6.3.21), encoded by (WP_047191616.1 and WP_047192342.1) or (WP_047188091.1 and WP_047188827.1 and WP_047188829.1 and WP_047188830.1) or (WP_047188453.1 and WP_047188454.1 and WP_047188455.1 and WP_047188456.1).
- L-Arginine [cytosol] + H+ [periplasm] => H+ [cytosol] + L-Arginine [periplasm]. L-arginine transport out via proton antiport (cytoplasm to periplasm), encoded by WP_047188625.1.
- D-Carnitine [periplasm] + H+ [periplasm] <=> D-Carnitine [cytosol] + H+ [cytosol]. D-carnitine outward transport (H+ antiport), encoded by WP_047188412.1.
- D-Carnitine [cytosol] + L-Carnitine [periplasm] => L-Carnitine [cytosol] + D-Carnitine [periplasm]. L-carnitine/D-carnitine antiporter (periplasm), no gene assigned.
- ATP [cytosol] + H2O [cytosol] + Chromate [periplasm] => ADP [cytosol] + H+ [cytosol] + Phosphate [cytosol] + Chromate [cytosol]. Chromate transport via ABC system (periplasm), encoded by WP_047192182.1 and WP_047192183.1 and WP_047192192.1 and WP_084731722.1.
- H+ [periplasm] + Chromate [cytosol] => H+ [cytosol] + Chromate [periplasm]. Chromate transport out via proton antiport (cytoplasm to periplasm), encoded by WP_047187389.1 and WP_047187754.1.
- ATP [cytosol] + H2O [cytosol] + L-Cysteine [periplasm] => ADP [cytosol] + L-Cysteine [cytosol] + H+ [cytosol] + Phosphate [cytosol]. L-cysteine uptake via ABC system (periplasm) (EC 3.6.3.21), encoded by WP_047188581.1 and WP_047191616.1 and WP_047192342.1.
- L-Cysteine [cytosol] => L-Cysteine [periplasm]. L-cysteine export via facilitated transport, encoded by WP_047187953.1 or WP_047189506.1.
- GTP [cytosol] + H2O [cytosol] + Fe2+ [periplasm] => Fe2+ [cytosol] + GDP [cytosol] + H+ [cytosol] + Phosphate [cytosol]. Iron (II) transport via ABC system (GTP) (periplasm), encoded by WP_047191302.1.
- Fe2+ [cytosol] + H+ [periplasm] + Potassium [periplasm] => H+ [cytosol] + Potassium [cytosol] + Fe2+ [periplasm]. Iron(II) transport out via antiport (periplasm), encoded by (WP_047190146.1 and WP_047191849.1 and WP_047192259.1 and WP_084730909.1) or (WP_047191849.1 and WP_047192259.1 and WP_084730845.1 and WP_084730909.1).
- ATP [cytosol] + Reduced glutathione [cytosol] + H2O [cytosol] => ADP [cytosol] + H+ [cytosol] + Phosphate [cytosol] + Reduced glutathione [periplasm]. Glutathione export via ABC system (cytoplasm to periplasm), no gene assigned.
- ATP [cytosol] + H2O [cytosol] + Reduced glutathione [periplasm] => ADP [cytosol] + Reduced glutathione [cytosol] + H+ [cytosol] + Phosphate [cytosol]. Reduced glutathione via ABC system (periplasm), encoded by (WP_047187766.1 and WP_047189724.1 and WP_047190936.1 and WP_047191198.1) or (WP_047187766.1 and WP_047189724.1 and WP_047191198.1 and WP_052954669.1).
- H+ [cytosol] + Indole [cytosol] => H+ [periplasm] + Indole [periplasm]. Indole transport via proton symport, irreversible (periplasm), encoded by WP_047188494.1 or WP_047192241.1 or (WP_047192217.1 and WP_047192241.1) or (WP_047188493.1 and WP_047188531.1 and WP_047192241.1) or (WP_047188531.1 and WP_047192217.1 and WP_047192241.1).
- H+ [periplasm] + Indole [periplasm] <=> H+ [cytosol] + Indole [cytosol]. Indole transport via proton symport, reversible (periplasm), no gene assigned.
- ATP [cytosol] + H2O [cytosol] + L-Lysine [periplasm] => ADP [cytosol] + H+ [cytosol] + L-Lysine [cytosol] + Phosphate [cytosol]. L-lysine transport via ABC system (periplasm) (EC 3.6.3.21), encoded by (WP_047191616.1 and WP_047192342.1) or (WP_047188091.1 and WP_047188827.1 and WP_047188829.1 and WP_047188830.1) or (WP_047188827.1 and WP_047188828.1 and WP_047188829.1 and WP_052954701.1) or (WP_047189380.1 and WP_047189381.1 and WP_047189382.1 and WP_047192353.1).
- L-Lysine [cytosol] + H+ [periplasm] => H+ [cytosol] + L-Lysine [periplasm]. L-lysine transport out via proton antiport (cytoplasm to periplasm), encoded by WP_047188625.1 or WP_047188941.1.
- H+ [periplasm] + Melibiose [periplasm] => H+ [cytosol] + Melibiose [cytosol]. Melibiose transport in via symport (periplasm), no gene assigned.
- Melibiose [cytosol] + H+ [periplasm] => H+ [cytosol] + Melibiose [periplasm]. Melibiose transport in via antiport (periplasm), encoded by WP_047187833.1.
- ATP [cytosol] + H2O [cytosol] + Spermidine [periplasm] => ADP [cytosol] + H+ [cytosol] + Phosphate [cytosol] + Spermidine [cytosol]. Spermidine transport via ABC system (periplasm) (EC 3.6.3.31), encoded by (WP_047190976.1 and WP_047190977.1 and WP_052955002.1 and WP_052955003.1) or (WP_047191174.1 and WP_047191175.1 and WP_084731498.1 and WP_084731500.1).
- Spermidine [cytosol] + H+ [periplasm] => H+ [cytosol] + Spermidine [periplasm]. Spermidine transport out via proton antiport (periplasm), encoded by WP_047190702.1.
- 2 H+ [periplasm] + Succinate [periplasm] => 2 H+ [cytosol] + Succinate [cytosol]. Succinate transport via proton symport (2 H) (periplasm), encoded by WP_047189980.1.
- Succinate [cytosol] + L-tartrate [periplasm] <=> L-tartrate [cytosol] + Succinate [periplasm]. Tartrate/succinate antiporter (periplasm), no gene assigned.